Photosynthesis > photophosphorylation > photosystem II > PS-II complex > oxygen-evolving center (OEC) extrinsic proteins
Cyanidioschyzon merolae, MapMan bin assignment (Mercator4 X4, Ensembl Plants 39)

Identifier: 1.1.1.2.2
Parent bin: Photosynthesis > photophosphorylation > photosystem II > PS-II complex
Child terms with annotated genes: Photosynthesis > photophosphorylation > photosystem II > PS-II complex > oxygen-evolving center (OEC) extrinsic proteins > OEC33 component PsbO (1); Photosynthesis > photophosphorylation > photosystem II > PS-II complex > oxygen-evolving center (OEC) extrinsic proteins > Rhodophyta-specific components (3)

Photosynthesis > photophosphorylation > photosystem II > PS-II complex > oxygen-evolving center (OEC) extrinsic proteins > OEC33 component PsbO (1):
- CYME_CMI290C (manganese-stabilzing protein precursor)

Photosynthesis > photophosphorylation > photosystem II > PS-II complex > oxygen-evolving center (OEC) extrinsic proteins > Rhodophyta-specific components (3):
CYME_CMC133C, CYME_CMI248C, psbV
